Organism: Miscanthus sinensis
Source: MsinensisCyc enzyme list, placed on PMN pathways by enzyme name (computationally predicted pathway/genome database)

Reaction steps:
1. geranyl diphosphate + 7 3-methylbut-3-en-1-yl diphosphate => all-trans-nonaprenyl diphosphate + 7 diphosphate (EC 2.5.1.84)
   enzyme: solanesyl diphosphate synthase, encoded by Misin18G230100, Misin15G101100, Misin13G060200, Misin14G082300, MisinT165400, Misin07G133700, Misin17G256800, Misin16G249600

Genes (8): Misin18G230100, Misin15G101100, Misin13G060200, Misin14G082300, MisinT165400, Misin07G133700, Misin17G256800, Misin16G249600

The pathway described above is: nonaprenyl diphosphate biosynthesis I

Identifier: PWY-5805
Synonyms: solanesyl diphosphate biosynthesis; solanesyl pyrophosphate biosynthesis
Pathway class: All-trans Polyprenyl Diphosphate Biosynthesis
Part of: superpathway of plastoquinol biosynthesis
Linked pathways: all-trans-nonaprenyl diphosphate -> demethylmenaquinol-9 biosynthesis; all-trans-nonaprenyl diphosphate -> demethylmenaquinol-9 biosynthesis
Evidence in the reference record: experimental

Summary (from the reference record of this pathway):
Summary from MetaCyc: Isoprenoids are among the most diverse and widely distributed natural compounds. They include both essential products (sterols, quinones, prenylated proteins, chlorophylls) and secondary metabolites (plant terpenoids and hormones) [PMID 15024605]. In this pathway geranyl diphosphate and multiple units of isopentenyl diphosphate (IPP) undergo a series of polymerizations to form a polyisoprenoid chain of nine units, known as all-trans-nonaprenyl diphosphate or solanesyl diphosphate. The sequential addition of isoprenyl units to geranyl diphosphate is performed by polyprenyl diphosphate synthase enzymes such as the Rhodobacter capsulatus enzyme solanesyl diphosphate synthase. Isoprenoid units are added to a maximal length that is determined by the specific enzyme. Most organisms generate polyprenyl chains of predominantly one length. Once completed, the polyprenyl chain is incorporated into other molecules, such as quinones. On the other hand, the enzyme that attaches the polyprenyl chain to the quinone precursor molecule does not have a preference towards a particular length. Thus, the length of the polyprenyl chain in the mature quinone molecule is determined by the predominant polyprenyl diphosphate synthase enzyme of the organism. Quinones with nine isoprenyl units in the side chains are very common. They are the predominant form of plastoquinones, found in green plants and cyanobacteria, and are the major quinones in some large Gram-negative and Gram-positive genera, including the Pseudomonads and the Streptococci. For a review detailing the distribution of polyprenyl chain length in different bacteria, see [PMID 7022156]. Nine-isoprenyl quinones are also found in many animals, including the rat.
